Phospholipid metabolism in Corallococcus terminator

Class: Lipid metabolism. Proteins placed by automatic annotation (unreviewed entries).

Member: acyl phosphate:glycerol-3-phosphate acyltransferase (EC 2.3.1.275). Genes: plsY (D7V88_14890, A0A3A8JC74)
  an acyl phosphate + sn-glycerol 3-phosphate = a 1-acyl-sn-glycero-3-phosphate + phosphate [RHEA:34075]
Member: phosphate acyltransferase (EC 2.3.1.274). Genes: plsX (D7V88_40530, A0A3A8HDF4), plsX (D7V88_10740, A0A3A8J5A2)
  a fatty acyl-[ACP] + phosphate = an acyl phosphate + holo-[ACP] [RHEA:42292]
